A KEGG organism pathway
Organism: Paraburkholderia tropica (Prokaryotes > Bacteria > Betaproteobacteria > Paraburkholderia)
Genes are placed on KEGG's reference pathway by orthology. The organism may not use every step.

[Reaction sequence 1]
1) Oxaloacetate => Phosphoenolpyruvate. GTP + Oxaloacetate <=> GDP + Phosphoenolpyruvate + CO2 (R00431, EC 4.1.1.32). Catalysed by phosphoenolpyruvate carboxykinase (GTP): G5S35_00095. Alternatively: ITP + Oxaloacetate <=> IDP + Phosphoenolpyruvate + CO2 (R00726, EC 4.1.1.32). Catalysed by phosphoenolpyruvate carboxykinase (GTP): G5S35_00095.
2) Phosphoenolpyruvate <=> 2-Phospho-D-glycerate. 2-Phospho-D-glycerate <=> Phosphoenolpyruvate + H2O (R00658, EC 4.2.1.11). Catalysed by enolase 1/2/3: eno (G5S35_05950).
3) 2-Phospho-D-glycerate <=> 3-Phospho-D-glycerate (R01518, EC 5.4.2.11). Catalysed by 2,3-bisphosphoglycerate-dependent phosphoglycerate mutase: gpmA (G5S35_01235); 2,3-bisphosphoglycerate-dependent phosphoglycerate mutase: G5S35_02035.
4) 3-Phospho-D-glycerate <=> 3-Phospho-D-glyceroyl phosphate. ATP + 3-Phospho-D-glycerate <=> ADP + 3-Phospho-D-glyceroyl phosphate (R01512, EC 2.7.2.3). Catalysed by phosphoglycerate kinase: G5S35_11870.
5) 3-Phospho-D-glyceroyl phosphate <=> D-Glyceraldehyde 3-phosphate. D-Glyceraldehyde 3-phosphate + Orthophosphate + NAD+ <=> 3-Phospho-D-glyceroyl phosphate + NADH + H+ (R01061, EC 1.2.1.12). Catalysed by glyceraldehyde 3-phosphate dehydrogenase (phosphorylating): gap (G5S35_01850).
6) D-Glyceraldehyde 3-phosphate <=> Glycerone phosphate (R01015, EC 5.3.1.1). Catalysed by triosephosphate isomerase (TIM): G5S35_04815.
7) Glycerone phosphate + D-Glyceraldehyde 3-phosphate <=> D-Fructose 1,6-bisphosphate. D-Fructose 1,6-bisphosphate <=> Glycerone phosphate + D-Glyceraldehyde 3-phosphate (R01068, EC 4.1.2.13). Catalysed by fructose-bisphosphate aldolase, class I: G5S35_15840; fructose-bisphosphate aldolase, class II: G5S35_11855.
8) D-Fructose 1,6-bisphosphate => D-Fructose 6-phosphate. D-Fructose 1,6-bisphosphate + H2O <=> D-Fructose 6-phosphate + Orthophosphate (R00762, EC 3.1.3.11). Catalysed by fructose-1,6-bisphosphatase I: G5S35_10645.

[Reaction sequence 2]
1) Pyruvate + Thiamin diphosphate => 2-(alpha-Hydroxyethyl)thiamine diphosphate. Pyruvate + Thiamin diphosphate <=> 2-(alpha-Hydroxyethyl)thiamine diphosphate + CO2 (R00014, EC 1.2.4.1). Catalysed by pyruvate dehydrogenase E1 component: aceE (G5S35_05795).
2) 2-(alpha-Hydroxyethyl)thiamine diphosphate + Enzyme N6-(lipoyl)lysine <=> [Dihydrolipoyllysine-residue acetyltransferase] S-acetyldihydrolipoyllysine + Thiamin diphosphate (R03270, EC 1.2.4.1). Catalysed by pyruvate dehydrogenase E1 component: aceE.
3) [Dihydrolipoyllysine-residue acetyltransferase] S-acetyldihydrolipoyllysine <=> Acetyl-CoA + Enzyme N6-(dihydrolipoyl)lysine. Acetyl-CoA + Enzyme N6-(dihydrolipoyl)lysine <=> CoA + [Dihydrolipoyllysine-residue acetyltransferase] S-acetyldihydrolipoyllysine (R02569, EC 2.3.1.12). Catalysed by pyruvate dehydrogenase E2 component (dihydrolipoyllysine-residue acetyltransferase): aceF (G5S35_05800), G5S35_07760.
  Alternative to steps 1-3: Pyruvate => Acetyl-CoA. Pyruvate + CoA + NAD+ <=> Acetyl-CoA + CO2 + NADH + H+ (R00209, EC 1.2.1.104). Catalysed by pyruvate dehydrogenase E1 component: aceE; dihydrolipoyl dehydrogenase: lpdA (G5S35_05805), lpdA (G5S35_08745); pyruvate dehydrogenase E2 component (dihydrolipoyllysine-residue acetyltransferase): aceF, G5S35_07760.
4) Enzyme N6-(dihydrolipoyl)lysine <=> Enzyme N6-(lipoyl)lysine. Enzyme N6-(dihydrolipoyl)lysine + NAD+ <=> Enzyme N6-(lipoyl)lysine + NADH + H+ (R07618, EC 1.8.1.4). Catalysed by dihydrolipoyl dehydrogenase: lpdA.

[Reaction sequence 3 (genes listed for only part of it)]
1) alpha-D-Glucose => alpha-D-Glucose 6-phosphate. ATP + alpha-D-Glucose <=> ADP + alpha-D-Glucose 6-phosphate (R01786, EC 2.7.1.2). Catalysed by glucokinase: G5S35_10950. Alternatively: Polyphosphate + alpha-D-Glucose <=> Polyphosphate + alpha-D-Glucose 6-phosphate (R02189, EC 2.7.1.63). Catalysed by polyphosphate glucokinase: G5S35_27130.
2) alpha-D-Glucose 6-phosphate <=> D-Fructose 6-phosphate (R13199, EC 5.3.1.9). Catalysed by glucose-6-phosphate isomerase: pgi (G5S35_07375); glucose-6-phosphate isomerase, archaeal: G5S35_25245.
3) D-Fructose 6-phosphate => D-Fructose 1,6-bisphosphate. Reaction R00756 or R05805. No gene is listed for this step.
4) D-Fructose 1,6-bisphosphate <=> Glycerone phosphate + D-Glyceraldehyde 3-phosphate. Reaction R01068 (G5S35_15840, G5S35_11855), as in step 7 of reaction sequence 1.
5) Glycerone phosphate <=> D-Glyceraldehyde 3-phosphate. Reaction R01015 (G5S35_04815), as in step 6 of reaction sequence 1.
6) D-Glyceraldehyde 3-phosphate <=> 3-Phospho-D-glyceroyl phosphate. Reaction R01061 (gap), as in step 5 of reaction sequence 1.
7) 3-Phospho-D-glyceroyl phosphate <=> 3-Phospho-D-glycerate. Reaction R01512 (G5S35_11870), as in step 4 of reaction sequence 1.
8) 3-Phospho-D-glycerate <=> 2-Phospho-D-glycerate. Reaction R01518 (gpmA, G5S35_02035), as in step 3 of reaction sequence 1.
9) 2-Phospho-D-glycerate <=> Phosphoenolpyruvate. Reaction R00658 (eno), as in step 2 of reaction sequence 1.
10) Phosphoenolpyruvate => Pyruvate. ATP + Pyruvate <=> ADP + Phosphoenolpyruvate (R00200, EC 2.7.1.40). Catalysed by pyruvate kinase: pyk (G5S35_11860).

[Further reactions]
  alpha-D-Glucose <=> beta-D-Glucose (R01602, EC 5.1.3.3). Catalysed by aldose 1-epimerase: G5S35_01775, G5S35_05465, G5S35_33515.
  beta-D-Glucose => beta-D-Glucose 6-phosphate. ATP + beta-D-Glucose <=> ADP + beta-D-Glucose 6-phosphate (R01600, EC 2.7.1.2). Catalysed by glucokinase: G5S35_10950.
  beta-D-Glucose => beta-D-Glucose 6-phosphate. Polyphosphate + beta-D-Glucose <=> Polyphosphate + beta-D-Glucose 6-phosphate (R02187, EC 2.7.1.63). Catalysed by polyphosphate glucokinase: G5S35_27130.
  alpha-D-Glucose 6-phosphate <=> beta-D-Glucose 6-phosphate (R02739, EC 5.3.1.9). Catalysed by glucose-6-phosphate isomerase: pgi; glucose-6-phosphate isomerase, archaeal: G5S35_25245.
  alpha-D-Glucose 6-phosphate <=> beta-D-Fructose 6-phosphate (R02740, EC 5.3.1.9). Catalysed by glucose-6-phosphate isomerase: pgi; glucose-6-phosphate isomerase, archaeal: G5S35_25245.
  Pyruvate <=> Phosphoenolpyruvate. ATP + Pyruvate + H2O <=> AMP + Phosphoenolpyruvate + Orthophosphate (R00199, EC 2.7.9.2). Catalysed by pyruvate, water dikinase: ppsA (G5S35_06575), ppsA (G5S35_28525).
  Acetyl-CoA => Acetate. ATP + Acetate + CoA <=> ADP + Acetyl-CoA + Orthophosphate (R00229, EC 6.2.1.13). Catalysed by acetate---CoA ligase (ADP-forming): G5S35_23655.
  Acetate => Acetyl-CoA. ATP + Acetate + CoA <=> AMP + Diphosphate + Acetyl-CoA (R00235, EC 6.2.1.1). Catalysed by acetyl-CoA synthetase: acs (G5S35_09435), G5S35_19650.
  Acetaldehyde <=> Acetate. Acetaldehyde + NAD+ + H2O <=> Acetate + NADH + H+ (R00710, EC 1.2.1.3). Catalysed by aldehyde dehydrogenase (NAD+): G5S35_03695, G5S35_06780, G5S35_24120, G5S35_26025, G5S35_27620, G5S35_28165, G5S35_29100, G5S35_37615.
  Acetaldehyde <=> Acetate. Acetaldehyde + NADP+ + H2O <=> Acetate + NADPH + H+ (R00711, EC 1.2.1.-). Catalysed by aldehyde dehydrogenase: G5S35_00035, G5S35_38065.
  (S)-Lactate <=> Pyruvate. (S)-Lactate + NAD+ <=> Pyruvate + NADH + H+ (R00703, EC 1.1.1.27). Catalysed by L-lactate dehydrogenase: G5S35_18435.
  Ethanol <=> Acetaldehyde. Ethanol + NADP+ <=> Acetaldehyde + NADPH + H+ (R00746, EC 1.1.1.2). Catalysed by alcohol dehydrogenase (NADP+): G5S35_18750.
  Ethanol <=> Acetaldehyde. Ethanol + NAD+ <=> Acetaldehyde + NADH + H+ (R00754, EC 1.1.1.1). Catalysed by S-(hydroxymethyl)glutathione dehydrogenase / alcohol dehydrogenase: G5S35_27515; acetaldehyde dehydrogenase / alcohol dehydrogenase: adhE (G5S35_30260); alcohol dehydrogenase, propanol-preferring: G5S35_15010, G5S35_15530, adhP (G5S35_17780).
  D-Glucose 1-phosphate => alpha-D-Glucose. D-Glucose 1-phosphate + H2O <=> alpha-D-Glucose + Orthophosphate (R00947, EC 3.1.3.10). Catalysed by glucose-1-phosphatase: G5S35_36825.
  D-Glucose 1-phosphate <=> alpha-D-Glucose 6-phosphate (R00959, EC 5.4.2.2). Catalysed by phosphomannomutase / phosphoglucomutase: G5S35_03225.
  Ethanol => Acetaldehyde. Ethanol + Ubiquinone <=> Acetaldehyde + Ubiquinol (R09479, EC 1.1.5.5). Catalysed by alcohol dehydrogenase (quinone), cytochrome c subunit: G5S35_18005, G5S35_18630.

[Compounds on the reference map, across all species]
Pyruvate; Acetyl-CoA; D-Glucose; Acetate; Oxaloacetate; Thiamin diphosphate; Phosphoenolpyruvate; Acetaldehyde; D-Fructose 6-phosphate; D-Glucose 1-phosphate; Glycerone phosphate; D-Glyceraldehyde 3-phosphate; (S)-Lactate; 3-Phospho-D-glycerate; beta-D-Glucose; 3-Phospho-D-glyceroyl phosphate; alpha-D-Glucose; D-Fructose 1,6-bisphosphate; Ethanol; 2-Phospho-D-glycerate; alpha-D-Glucose 6-phosphate; 2,3-Bisphospho-D-glycerate; beta-D-Glucose 6-phosphate; Salicin; 2-(alpha-Hydroxyethyl)thiamine diphosphate; Arbutin; Arbutin 6-phosphate; Salicin 6-phosphate; Enzyme N6-(lipoyl)lysine; Enzyme N6-(dihydrolipoyl)lysine; [Dihydrolipoyllysine-residue acetyltransferase] S-acetyldihydrolipoyllysine

Name of this pathway: Glycolysis / Gluconeogenesis - Paraburkholderia tropica
KEGG pathway ptro00010
Class: Metabolism > Carbohydrate metabolism

Glycolysis is the process of converting glucose into pyruvate and generating small amounts of ATP (energy) and NADH (reducing power). It is a central pathway that produces important precursor metabolites: six-carbon compounds of glucose-6P and fructose-6P and three-carbon compounds of glycerone-P, glyceraldehyde-3P, glycerate-3P, phosphoenolpyruvate, and pyruvate. Acetyl-CoA, another important precursor metabolite, is produced by oxidative decarboxylation of pyruvate. When the enzyme genes of this pathway are examined in completely sequenced genomes, the reaction steps of three-carbon compounds from glycerone-P to pyruvate form a conserved core module, which is found in almost all organisms and which sometimes contains operon structures in bacterial genomes. Gluconeogenesis is a synthesis pathway of glucose from noncarbohydrate precursors. It is essentially a reversal of glycolysis with minor variations of alternative paths.

[Modules complete in this genome]
  Glycolysis, core module involving three-carbon compounds (M00002)
  Gluconeogenesis, oxaloacetate => fructose-6P (M00003)
  Pyruvate oxidation, pyruvate => acetyl-CoA (M00307)

[Related pathways]
  Citrate cycle (TCA cycle); Pentose phosphate pathway; Starch and sucrose metabolism; Pyruvate metabolism; Propanoate metabolism; Carbon fixation by Calvin cycle
